Carnitine biosynthesis in Prunella himalayana

Class: Amine and polyamine biosynthesis. Proteins placed by automatic annotation (unreviewed entries).

Member: trimethyllysine dioxygenase (EC 1.14.11.8). Genes: Tmlhe (PRUHIM_R03560, A0A7K5R0H2)
  N(6),N(6),N(6)-trimethyl-L-lysine + 2-oxoglutarate + O2 = (3S)-3-hydroxy-N(6),N(6),N(6)-trimethyl-L-lysine + succinate + CO2 [RHEA:14181]
